MapMan bin: Chromatin organisation > post-translational histone modification > histone methylation > lysine methylation > histone H3K36 methylation
Species: Beta vulgaris subsp. vulgaris
Database: MapMan bin assignment (MapMan store resource 534)
Identifier: 12.3.1.1.9
Parent bin: Chromatin organisation > post-translational histone modification > histone methylation > lysine methylation
Child terms with annotated genes: Chromatin organisation > post-translational histone modification > histone methylation > lysine methylation > histone H3K36 methylation > histone H3K36 methyltransferase (SDG8) (1); Chromatin organisation > post-translational histone modification > histone methylation > lysine methylation > histone H3K36 methylation > histone H3K36 methylation reader (EML) (4)

Chromatin organisation > post-translational histone modification > histone methylation > lysine methylation > histone H3K36 methylation > histone H3K36 methyltransferase (SDG8) (1):
bv1_010180_afsd

Chromatin organisation > post-translational histone modification > histone methylation > lysine methylation > histone H3K36 methylation > histone H3K36 methylation reader (EML) (4):
bv3_060360_gwzg bv4_071730_jjxm bv6_141460_fcad bv6_149740_rwgu
